One subsystem of SRR22360817_bin.21 (ParkinsonLab/Chicken_microbiome), a genome-scale metabolic model of Candidatus Gallimonas intestinavium: 20 reactions and 3 genes.

reaction | equation | compartment | EC | gene rule | PMID
ATP:D-fructose-6-phosphate 1-phosphotransferase | ATP + D-fructose-6-phosphate -> H+ + ADP + D-fructose-1,6-bisphosphate | cytosol | 2.7.1.11 | k141_189432_300_1256 or k141_71374_14425_13367 | -
D-fructose-1,6-bisphosphate D-glyceraldehyde-3-phosphate-lyase (glycerone-phosphate-forming) | D-fructose-1,6-bisphosphate <-> Glyceraldehyde3-phosphate + Glycerone-phosphate | cytosol | 4.1.2.13, 4.1.2.7 | k141_77390_1274_348 | -
Sedoheptulose 1,7-bisphosphate D-glyceraldehyde-3-phosphate-lyase | Sedoheptulose 1,7-bisphosphate <-> Glycerone-phosphate + D-Erythrose4-phosphate | cytosol | 4.1.2.13, 4.1.2.7 | k141_77390_1274_348 | -
D-Fructose 1-phosphate D-glyceraldehyde-3-phosphate-lyase | D-fructose-1-phosphate <-> Glycerone-phosphate + D-Glyceraldehyde | cytosol | 4.1.2.13, 4.1.2.7 | k141_77390_1274_348 | -
beta-D-fructose-1,6-bisphosphate D-glyceraldehyde-3-phosphate-lyase (glycerone-phosphate-forming) | 1,6-di-O-phosphonato-beta-D-fructofuranose <-> Glyceraldehyde3-phosphate + Glycerone-phosphate | cytosol | 4.1.2.13, 4.1.2.7 | k141_77390_1274_348 | -
CTP:D-fructose-6-phosphate 1-phosphotransferase | CTP + D-fructose-6-phosphate -> H+ + CDP + D-fructose-1,6-bisphosphate | cytosol | 2.7.1.11 | k141_189432_300_1256 or k141_71374_14425_13367 | -
UTP:D-fructose-6-phosphate 1-phosphotransferase | UTP + D-fructose-6-phosphate -> H+ + UDP + D-fructose-1,6-bisphosphate | cytosol | 2.7.1.11 | k141_189432_300_1256 or k141_71374_14425_13367 | -
ITP:D-fructose-6-phosphate 1-phosphotransferase | ITP + D-fructose-6-phosphate -> H+ + IDP + D-fructose-1,6-bisphosphate | cytosol | 2.7.1.11 | k141_189432_300_1256 or k141_71374_14425_13367 | -
ATP:Sedoheptulose 7-phosphate 1-phosphotransferase | ATP + Sedoheptulose7-phosphate -> H+ + ADP + Sedoheptulose 1,7-bisphosphate | cytosol | 2.7.1.11 | k141_189432_300_1256 or k141_71374_14425_13367 | -
CTP:Sedoheptulose 7-phosphate 1-phosphotransferase | CTP + Sedoheptulose7-phosphate -> H+ + CDP + Sedoheptulose 1,7-bisphosphate | cytosol | 2.7.1.11 | k141_189432_300_1256 or k141_71374_14425_13367 | -
UTP:Sedoheptulose 7-phosphate 1-phosphotransferase | UTP + Sedoheptulose7-phosphate -> H+ + UDP + Sedoheptulose 1,7-bisphosphate | cytosol | 2.7.1.11 | k141_189432_300_1256 or k141_71374_14425_13367 | -
ITP:Sedoheptulose 7-phosphate 1-phosphotransferase | ITP + Sedoheptulose7-phosphate -> H+ + IDP + Sedoheptulose 1,7-bisphosphate | cytosol | 2.7.1.11 | k141_189432_300_1256 or k141_71374_14425_13367 | -
ATP:D-tagatose-6-phosphate 1-phosphotransferase | ATP + D-Tagatose 6-phosphate -> H+ + ADP + D-Tagatose 1,6-biphosphate | cytosol | 2.7.1.11 | k141_189432_300_1256 or k141_71374_14425_13367 | -
CTP:D-Tagatose 6-phosphate 1-phosphotransferase | CTP + D-Tagatose 6-phosphate -> H+ + CDP + D-Tagatose 1,6-biphosphate | cytosol | 2.7.1.11 | k141_189432_300_1256 or k141_71374_14425_13367 | -
UTP:D-Tagatose 6-phosphate 1-phosphotransferase | UTP + D-Tagatose 6-phosphate -> H+ + UDP + D-Tagatose 1,6-biphosphate | cytosol | 2.7.1.11 | k141_189432_300_1256 or k141_71374_14425_13367 | -
ITP:D-Tagatose 6-phosphate 1-phosphotransferase | ITP + D-Tagatose 6-phosphate -> H+ + IDP + D-Tagatose 1,6-biphosphate | cytosol | 2.7.1.11 | k141_189432_300_1256 or k141_71374_14425_13367 | -
CTP:D-fructose-6-phosphate 1-phosphotransferase | CTP + 6-O-phosphonato-beta-D-fructofuranose -> H+ + CDP + 1,6-di-O-phosphonato-beta-D-fructofuranose | cytosol | 2.7.1.11 | k141_189432_300_1256 or k141_71374_14425_13367 | -
UTP:D-fructose-6-phosphate 1-phosphotransferase | UTP + 6-O-phosphonato-beta-D-fructofuranose -> H+ + UDP + 1,6-di-O-phosphonato-beta-D-fructofuranose | cytosol | 2.7.1.11 | k141_189432_300_1256 or k141_71374_14425_13367 | -
ITP:D-fructose-6-phosphate 1-phosphotransferase | ITP + 6-O-phosphonato-beta-D-fructofuranose -> H+ + IDP + 1,6-di-O-phosphonato-beta-D-fructofuranose | cytosol | 2.7.1.11 | k141_189432_300_1256 or k141_71374_14425_13367 | -
ATP:D-fructose-6-phosphate 1-phosphotransferase | ATP + 6-O-phosphonato-beta-D-fructofuranose -> H+ + ADP + 1,6-di-O-phosphonato-beta-D-fructofuranose | cytosol | 2.7.1.11 | k141_189432_300_1256 or k141_71374_14425_13367 | -

Genes: k141_189432_300_1256, k141_71374_14425_13367, k141_77390_1274_348

Subsystem: 1,3-propanediol biosynthesis (engineered)